Organism: Acer truncatum
Source: MapMan bin assignment (PLAZA 5.0)

Genes assigned to this bin (1):
- Atru.chr10.1947

MapMan bin: Cell cycle organisation > mitosis and meiosis > sister chromatid separation > cohesin establishment > cohesin cofactor (WAPL)
Identifier: 13.3.4.3.1
Parent bin: Cell cycle organisation > mitosis and meiosis > sister chromatid separation > cohesin establishment
